# mRNA surveillance pathway - Methanothermobacter thermautotrophicus
KEGG pathway mth03015
Organism: Methanothermobacter thermautotrophicus (Prokaryotes > Archaea > Methanobacteriota > Methanothermobacter)
The steps and any description are KEGG's general ones. This genome's genes are matched to them by orthology.
Class: Genetic Information Processing > Translation

## Genes
MTH_878: peptide chain release factor eRF, subunit 1 [K03265]
MTH_1642: cell division protein [K06965]
